A KEGG organism pathway
Organism: Onychostruthus taczanowskii (white-rumped snowfinch) (Eukaryotes > Animals > Birds > Passeriformes)
The steps and any description are KEGG's general ones. This genome's genes are matched to them by orthology.

Interactions and regulation (reference wiring, genes placed by orthology):
1-Acyl-sn-glycerol 3-phosphate activates LPAR1 group (LPAR1, LPAR4, LPAR5, 121347092 [LPAR1], 121343856 [LPAR2], 121348297 [LPAR2]).
LPAR1 group activates GNA12/GNA13.
GNA12/GNA13 activates ARHGEF12.
ARHGEF12 activates RHOA.
RHOA activates ROCK1/ROCK2 and DIAPH2.
RHOA inhibits RAC1/RAC2/RAC3.
RAC1/RAC2/RAC3 activates IQGAP1/IQGAP3/IQGAP2, BAIAP2 and PAK1 group (PAK1, PAK2, PAK4, PAK5, PAK6, 121331709 [PAK3], 121337713 [PAK3], 121346522 [PAK3]).
RAC1/RAC2/RAC3 inhibits the complex of ABI2 + NCKAP1L/NCKAP1 + CYFIP2/CYFIP1.
PAK1 group phosphorylates ARHGEF6/ARHGEF7 and LIMK1/LIMK2.
PAK1 group inhibits MYLK2 group (MYLK2, MYLK3, MYLK, MYLK4) by phosphorylation.
ARHGEF6/ARHGEF7 activates GIT1 and RAC1/RAC2/RAC3.
ARHGEF6/ARHGEF7 inhibits ARHGEF12.
GIT1 inhibits PXN.
MYLK2 group phosphorylates MYL2 group (MYL2, MYL9, MYL10, 121333174 [MYL12], 121333176 [MYL12]).
LIMK1/LIMK2 inhibits CFL2 by phosphorylation.
The complex of ABI2 + NCKAP1L/NCKAP1 + CYFIP2/CYFIP1 inhibits the complex of WASF1 + BRK1.
The complex of WASF1 + BRK1 activates ACTR2 group (ACTR2, ACTR3, ACTR3B, ARPC1A, ARPC1B, ARPC2, ARPC3, ARPC4, ARPC5L, ARPC5).
BAIAP2 activates WASF2.
WASF2 activates ACTR2 group.
ROCK1/ROCK2 activates MYL2 group.
ROCK1/ROCK2 phosphorylates SLC9A1, PIP5K1B group (PIP5K1B, PSMD4, PIP5K1C, PIP4K2C, PIP4K2B, PIP4K2A, PIKFYVE) and LIMK1/LIMK2.
ROCK1/ROCK2 inhibits PPP1CC group (PPP1CC, PPP1CA, PPP1CB, PPP1R12A, PPP1R12B) by phosphorylation.
PIP5K1B group is linked to VCL and ACTN1 via 1-Phosphatidyl-D-myo-inositol 4,5-bisphosphate/1-Phosphatidyl-1D-myo-inositol 3,4-bisphosphate.
SLC9A1 activates EZR/RDX/MSN.
PPP1CC group inhibits MYL2 group by dephosphorylation.
DIAPH2 activates PFN2/PFN1.
CXCL12 activates CXCR4.
CXCR4 activates GNA12/GNA13.
F2 activates F2R.
F2R activates GNA12/GNA13.
INS activates INSRR group (INSRR, EGFR, FGFR1, FGFR2, FGFR3, FGFR4, PDGFRA, PDGFRB).
INSRR group activates SOS1/SOS2.
SOS1/SOS2 activates HRAS group (HRAS, KRAS, NRAS, RRAS2, MRAS).
HRAS group activates BRAF/RAF1/MOS, PIK3CA group (PIK3CA, PIK3CB, PIK3CD, PIK3R1, PIK3R2, 121344995 [PIK3R1_2_3]) and ARHGEF6.
BRAF/RAF1/MOS phosphorylates MAP2K1/MAP2K2.
MAP2K1/MAP2K2 phosphorylates MAPK1.
MAPK1 inhibits ROCK1/ROCK2 by phosphorylation.
ARHGEF6 activates RAC1/RAC2/RAC3.
EGF group (EGF, FGF1, FGF2, FGF6, FGF20, FGF3, FGF4, FGF22, FGF8, FGF9, FGF18, FGF7, FGF16, FGF10, FGF5, FGF19, FGF23, PDGFA, PDGFB, PDGFD, PDGFC) activates INSRR group.
FN1 activates ITGA1 group (ITGA1, ITGA2, ITGA2B, ITGA3, ITGA4, ITGA6, ITGA7, ITGA8, ITGA10, ITGA11, ITGAV, ITGB1, ITGB2, ITGB3, ITGB4, ITGB5, ITGB6, ITGB8, 121342207 [ITGA5], 121337405 [ITGA9]).
ITGA1 group activates SRC and the complex of CRKL/CRK + BCAR1 + PTK2.
SRC phosphorylates ARHGAP35.
ARHGAP35 inhibits RHOA.
The complex of CRKL/CRK + BCAR1 + PTK2 activates DOCK1.
DOCK1 activates RAC1/RAC2/RAC3.
Acetylcholine activates BDKRB1 group (BDKRB1, BDKRB2, CHRM2, CHRM3, CHRM4, CHRM5).
BDKRB1 group activates GNG12.
GNG12 activates FGD3 and PAK1 group.
FGD3 activates CDC42.
CDC42 activates PAK1 group, IQGAP1/IQGAP3/IQGAP2, DIAPH3 and WASL.
DIAPH3 activates BAIAP2.
BAIAP2 activates ENAH.
WASL activates ACTR2 group.
KNG1 activates BDKRB1 group.
C5 group (C5, C6, C7, C8A, C8B, C8G, C9) activates AKT1/AKT3.
AKT1/AKT3 activates RGCC/121346451 [RGCC] by phosphorylation.
RGCC/121346451 [RGCC] activates RHOA.
VAV2 group (VAV2, VAV3, TIAM1, 121341455 [VAV]) is linked to PIK3CA group via Phosphatidylinositol-3,4,5-trisphosphate.
VAV2 group activates RAC1/RAC2/RAC3.
APC/APC2 activates SPATA13/ARHGEF4.
SPATA13/ARHGEF4 activates RAC1/RAC2/RAC3.
ACTB/ACTG1/121343627 [ACTB_G1] binds ACTR2 group.
CYRIB/CYRIA/121342779 [CYRI] inhibits RAC1/RAC2/RAC3.
ACTB/ACTG1/121343627 [ACTB_G1] binds CFL2, PFN2/PFN1 and TMSB4X/121332367 [TMSB4].
SSH1/SSH3/121345784 [SSH] dephosphorylates CFL2.
MYH11/MYH9/MYH10 binds ACTB/ACTG1/121343627 [ACTB_G1] and MYL2 group.
VCL is linked to PIP5K1B group via 1-Phosphatidyl-D-myo-inositol 4,5-bisphosphate/1-Phosphatidyl-1D-myo-inositol 3,4-bisphosphate.
PIP5K1B group inhibits GSN/SCIN.

Genes:
EGF (121331417): pro-epidermal growth factor [K04357]
C9 (121331529): complement component C9 [K04000]
MYLK2 (121331625): myosin light chain kinase 2, skeletal/cardiac muscle [K00907; EC 2.7.11.18]
LPAR4 (121331674): lysophosphatidic acid receptor 4 [K04275]
DIAPH2 (121331675): protein diaphanous homolog 2 isoform X1 [K05741]
121331709: serine/threonine-protein kinase PAK 3 [K05733; EC 2.7.11.1]
MSN (121331731): moesin isoform X1 [K05763]
ARHGEF6 (121331744): rho guanine nucleotide exchange factor 6 isoform X1 [K05729]
ITGB2 (121332051): integrin beta-2 [K06464]
INSRR (121332113): insulin receptor-related protein [K05086; EC 2.7.10.1]
IQGAP3 (121332157): ras GTPase-activating-like protein IQGAP3 [K05767]
FGFR4 (121332220): fibroblast growth factor receptor 4 isoform X1 [K05095; EC 2.7.10.1]
PDGFRB (121332255): platelet-derived growth factor receptor beta [K05089; EC 2.7.10.1]
FGF1 (121332343): fibroblast growth factor 1 isoform X1 [K18496]
121332367: thymosin, beta 4 [K05764]
CYFIP2 (121332397): cytoplasmic FMR1-interacting protein 2 [K05749]
MYL9 (121332600): myosin regulatory light polypeptide 9 [K12755]
CHRM4 (121332620): muscarinic acetylcholine receptor M4 [K04132]
AKT1 (121332631): RAC-alpha serine/threonine-protein kinase isoform X1 [K04456; EC 2.7.11.1]
GNG12 (121332670): guanine nucleotide-binding protein G(I)/G(S)/G(O) subunit gamma-12 [K04347]
F2 (121332682): prothrombin [K01313; EC 3.4.21.5]
BRAF (121332742): serine/threonine-protein kinase B-raf isoform X1 [K04365; EC 2.7.11.1]
KRAS (121332765): GTPase KRas [K07827]
CHRM2 (121332827): muscarinic acetylcholine receptor M2 [K04130]
FGF23 (121332918): fibroblast growth factor 23 [K22428]
FGF6 (121332950): fibroblast growth factor 6 [K04358]
ITGA2B (121332991): integrin alpha-IIb isoform X1 [K06476]
ITGB3 (121333019): integrin beta-3 isoform X1 [K06493]
PIP5K1B (121333057): phosphatidylinositol 4-phosphate 5-kinase type-1 beta [K00889; EC 2.7.1.68]
CDC42 (121333079): cell division control protein 42 homolog [K04393]
CHRM5 (121333104): muscarinic acetylcholine receptor M5 [K04133]
APC (121333117): adenomatous polyposis coli protein isoform X1 [K02085]
BDKRB2 (121333136): B2 bradykinin receptor [K03916]
ROCK1 (121333147): rho-associated protein kinase 1 isoform X1 [K04514; EC 2.7.11.39]
BDKRB1 (121333149): B1 bradykinin receptor isoform X1 [K03915]
121333174: myosin regulatory light chain 2, smooth muscle minor isoform isoform X1 [K12757]
121333176: myosin regulatory light chain 2, smooth muscle minor isoform-like [K12757]
FGD3 (121333342): FYVE, RhoGEF and PH domain-containing protein 3 isoform X1 [K05722]
TIAM1 (121333627): T-lymphoma invasion and metastasis-inducing protein 1 isoform X1 [K05731]
LPAR1 (121333657): lysophosphatidic acid receptor 1 [K04289]
NCKAP1L (121333727): nck-associated protein 1-like [K05750]
MYLK3 (121333829): myosin light chain kinase 3 isoform X1 [K00907; EC 2.7.11.18]
BCAR1 (121333870): breast cancer anti-estrogen resistance protein 1 isoform X1 [K05726]
C7 (121334110): complement component C7 isoform X1 [K03996]
C6 (121334112): complement component C6 [K03995]
PIP4K2C (121334276): phosphatidylinositol 5-phosphate 4-kinase type-2 gamma [K00920; EC 2.7.1.149]
RAC1 (121334327): ras-related C3 botulinum toxin substrate 1 [K04392]
GNA12 (121334382): guanine nucleotide-binding protein subunit alpha-12 [K04346]
ACTB (121334393): actin, cytoplasmic 1 [K05692]
ARPC1A (121334470): actin-related protein 2/3 complex subunit 1A [K05757]
ARPC1B (121334471): actin-related protein 2/3 complex subunit 1B [K05757]
PDGFA (121334533): platelet-derived growth factor subunit A isoform X1 [K04359]
MYH11 (121334617): myosin-11 isoform X1 [K10352]
PIP4K2B (121334813): phosphatidylinositol 5-phosphate 4-kinase type-2 beta isoform X1 [K00920; EC 2.7.1.149]
PDGFRA (121334956): platelet-derived growth factor receptor alpha [K04363; EC 2.7.10.1]
FGFR3 (121334977): fibroblast growth factor receptor 3 isoform X1 [K05094; EC 2.7.10.1]
FGF20 (121335142): fibroblast growth factor 20 [K04358]
ABI2 (121335277): abl interactor 2 isoform X1 [K05751]
ITGAV (121335292): integrin alpha-V [K06487]
ITGB6 (121335313): integrin beta-6 [K06589]
ITGA6 (121335353): integrin alpha-6 isoform X1 [K06485]
PIKFYVE (121335411): 1-phosphatidylinositol 3-phosphate 5-kinase isoform X1 [K00921; EC 2.7.1.150]
ITGA4 (121335521): integrin alpha-4 [K06483]
ITGA10 (121335673): integrin alpha-10 [K06586]
PAK6 (121335706): serine/threonine-protein kinase PAK 6 [K05735; EC 2.7.11.1]
AKT3 (121335752): RAC-gamma serine/threonine-protein kinase [K04456; EC 2.7.11.1]
ACTR2 (121335766): actin-related protein 2 isoform X1 [K17260]
SOS1 (121335781): son of sevenless homolog 1 isoform X1 [K03099]
WASF2 (121336023): LOW QUALITY PROTEIN: wiskott-Aldrich syndrome protein family member 2 [K05748]
VCL (121336089): vinculin isoform X1 [K05700]
ITGB5 (121336262): integrin beta-5 [K06588]
WASL (121336334): neural Wiskott-Aldrich syndrome protein isoform X1 [K23612]
PIK3CA (121336528): phosphatidylinositol 4,5-bisphosphate 3-kinase catalytic subunit alpha isoform isoform X1 [K00922; EC 2.7.1.153]
KNG1 (121336626): kininogen-1 [K03898]
PFN2 (121336674): profilin-2 isoform X1 [K05759]
CXCR4 (121336778): C-X-C chemokine receptor type 4 [K04189]
GSN (121336871): gelsolin [K05768]
C8G (121336911): complement component C8 gamma chain [K03999]
C5 (121336970): complement C5 [K03994]
VAV2 (121337059): guanine nucleotide exchange factor VAV2 isoform X1 [K05730]
ARPC5L (121337153): actin-related protein 2/3 complex subunit 5-like protein [K05754]
DIAPH3 (121337291): protein diaphanous homolog 3 [K05745]
RGCC (121337292): regulator of cell cycle RGCC [K26108]
121337405: integrin alpha 9 [K06585]
CYRIB (121337473): CYFIP-related Rac1 interactor B isoform X1 [K27976]
PSMD4 (121337563): 26S proteasome non-ATPase regulatory subunit 4 [K00889; EC 2.7.1.68]
ARPC2 (121337615): actin-related protein 2/3 complex subunit 2 [K05758]
121337713: LOW QUALITY PROTEIN: serine/threonine-protein kinase PAK 3-like [K05733; EC 2.7.11.1]
ACTR3 (121337952): actin-related protein 3 [K18584]
ITGB1 (121337958): integrin beta-1 isoform X1 [K05719]
MYLK (121337981): myosin light chain kinase, smooth muscle isoform X1 [K00907; EC 2.7.11.18]
PIP4K2A (121338082): phosphatidylinositol 5-phosphate 4-kinase type-2 alpha [K00920; EC 2.7.1.149]
ACTR3B (121338129): actin-related protein 3B [K18584]
MRAS (121338131): ras-related protein M-Ras [K07831]
ITGA8 (121338181): integrin alpha-8 [K06584]
RAC3 (121338241): ras-related C3 botulinum toxin substrate 3 isoform X1 [K07861]
BAIAP2 (121338264): brain-specific angiogenesis inhibitor 1-associated protein 2 isoform X1 [K05627]
ACTG1 (121338266): actin, cytoplasmic 2 [K05692]
GNA13 (121338294): guanine nucleotide-binding protein subunit alpha-13 [K04639]
ITGB4 (121338401): integrin beta-4 isoform X1 [K06525]
PPP1R12A (121338585): protein phosphatase 1 regulatory subunit 12A isoform X1 [K06270]
SOS2 (121338675): son of sevenless homolog 2 [K03099]
ITGA7 (121338761): integrin alpha-7 [K06583]
SSH1 (121338825): protein phosphatase Slingshot homolog 1 isoform X1 [K05766; EC 3.1.3.16, 3.1.3.48]
ARPC3 (121338842): actin-related protein 2/3 complex subunit 3 [K05756]
PPP1CC (121338915): serine/threonine-protein phosphatase PP1-gamma catalytic subunit [K06269; EC 3.1.3.16]
MYL2 (121338965): myosin regulatory light chain 2, ventricular/cardiac muscle isoform [K10351]
MAPK1 (121339021): mitogen-activated protein kinase 1 [K04371; EC 2.7.11.24]
LPAR5 (121339317): lysophosphatidic acid receptor 5 [K08390]
FGF19 (121339461): fibroblast growth factor 19 [K22603]
SSH3 (121339579): protein phosphatase Slingshot homolog 3 isoform X1 [K05766; EC 3.1.3.16, 3.1.3.48]
FN1 (121339679): fibronectin isoform X1 [K05717]
NCKAP1 (121339685): nck-associated protein 1 isoform X1 [K05750]
PPP1CA (121339690): serine/threonine-protein phosphatase PP1-alpha catalytic subunit [K06269; EC 3.1.3.16]
PAK4 (121339779): serine/threonine-protein kinase PAK 4 [K05734; EC 2.7.11.1]
FGF2 (121339852): fibroblast growth factor 2 [K18497]
FGF3 (121339869): fibroblast growth factor 3 [K04358]
FGF4 (121339895): fibroblast growth factor 4 [K04358]
MOS (121340298): proto-oncogene serine/threonine-protein kinase mos [K04367; EC 2.7.11.1]
MYLK4 (121340492): myosin light chain kinase family member 4 isoform X1 [K00907; EC 2.7.11.18]
PFN1 (121340501): profilin-1 [K05759]
PPP1CB (121340629): serine/threonine-protein phosphatase PP1-beta catalytic subunit [K06269; EC 3.1.3.16]
ARHGEF12 (121340790): rho guanine nucleotide exchange factor 12 [K07532]
PAK1 (121341034): serine/threonine-protein kinase PAK 1 [K04409; EC 2.7.11.1]
RDX (121341074): radixin isoform X1 [K05762]
PIK3R1 (121341222): phosphatidylinositol 3-kinase regulatory subunit alpha isoform X1 [K02649]
IQGAP2 (121341257): ras GTPase-activating-like protein IQGAP2 [K05767]
F2R (121341299): proteinase-activated receptor 1 isoform X1 [K03914]
WASF1 (121341403): wiskott-Aldrich syndrome protein family member 1 [K05753]
121341455: guanine nucleotide exchange factor VAV [K05730]
RRAS2 (121341518): ras-related protein R-Ras2 [K07830]
INS (121341561): insulin [K04526]
DOCK1 (121341636): dedicator of cytokinesis protein 1 isoform X1 [K13708]
FGF22 (121341713): fibroblast growth factor 22 isoform X1 [K04358]
CXCL12 (121341792): stromal cell-derived factor 1 isoform X1 [K10031]
PIK3R2 (121341824): phosphatidylinositol 3-kinase regulatory subunit beta [K02649]
FGF8 (121341856): fibroblast growth factor 8 [K04358]
FGFR2 (121341866): fibroblast growth factor receptor 2 isoform X1 [K05093; EC 2.7.10.1]
FGF9 (121342010): fibroblast growth factor 9 [K04358]
SPATA13 (121342023): spermatogenesis-associated protein 13 [K05769]
PAK2 (121342095): serine/threonine-protein kinase PAK 2 [K04410; EC 2.7.11.1]
PIK3CB (121342130): phosphatidylinositol 4,5-bisphosphate 3-kinase catalytic subunit beta isoform [K00922; EC 2.7.1.153]
ARHGEF4 (121342141): rho guanine nucleotide exchange factor 4 [K05769]
121342207: LOW QUALITY PROTEIN: integrin alpha-5-like [K06484]
TMSB4X (121342230): thymosin beta-4 [K05764]
ARHGAP35 (121342278): rho GTPase-activating protein 35 [K05732]
MYH9 (121342292): myosin-9 [K10352]
RAC2 (121342323): ras-related C3 botulinum toxin substrate 2 [K07860]
APC2 (121342399): adenomatous polyposis coli protein 2 [K02085]
PDGFB (121342441): platelet-derived growth factor subunit B [K17386]
PDGFD (121342519): platelet-derived growth factor D isoform X1 [K05450]
PAK5 (121342681): serine/threonine-protein kinase PAK 5 [K05736; EC 2.7.11.1]
SLC9A1 (121342704): sodium/hydrogen exchanger 1 [K05742]
121342779: CYFIP-related Rac1 interactor [K27976]
FGF18 (121343112): fibroblast growth factor 18 [K04358]
ARHGEF7 (121343113): rho guanine nucleotide exchange factor 7 isoform X1 [K13710]
SCIN (121343243): adseverin [K05768]
ITGB8 (121343281): integrin beta-8 [K06591]
IQGAP1 (121343431): ras GTPase-activating-like protein IQGAP1 [K16848]
FGF7 (121343508): fibroblast growth factor 7 isoform X1 [K04358]
MAP2K1 (121343563): dual specificity mitogen-activated protein kinase kinase 1 [K04368; EC 2.7.12.2]
121343627: actin, cytoplasmic type 5 [K05692]
ITGA11 (121343636): integrin alpha-11 [K06587]
SRC (121343826): proto-oncogene tyrosine-protein kinase Src isoform X1 [K05704; EC 2.7.10.2]
121343856: lysophosphatidic acid receptor 2 [K04291]
PIK3CD (121343951): phosphatidylinositol 4,5-bisphosphate 3-kinase catalytic subunit delta isoform isoform X1 [K00922; EC 2.7.1.153]
ACTN1 (121344259): alpha-actinin-1 isoform X1 [K05699]
PXN (121344362): paxillin isoform X1 [K05760]
CRKL (121344397): crk-like protein [K04438]
LIMK2 (121344518): LIM domain kinase 2 isoform X1 [K05744; EC 2.7.11.1]
ROCK2 (121344529): rho-associated protein kinase 2 isoform X1 [K17388; EC 2.7.11.39]
ARPC5 (121344616): actin-related protein 2/3 complex subunit 5 [K05754]
VAV3 (121344620): guanine nucleotide exchange factor VAV3 [K05730]
PTK2 (121344662): focal adhesion kinase 1 isoform X1 [K05725; EC 2.7.10.2]
HRAS (121344866): GTPase HRas [K02833]
CYRIA (121344891): CYFIP-related Rac1 interactor A isoform X1 [K27976]
121344995: phosphoinositide-3-kinase regulatory subunit alpha/beta/delta [K02649]
C8B (121345108): complement component C8 beta chain [K03998]
C8A (121345128): complement component C8 alpha chain isoform X1 [K03997]
CYFIP1 (121345308): cytoplasmic FMR1-interacting protein 1 isoform X1 [K05749]
PIP5K1C (121345381): phosphatidylinositol 4-phosphate 5-kinase type-1 gamma isoform X1 [K00889; EC 2.7.1.68]
PPP1R12B (121345537): protein phosphatase 1 regulatory subunit 12B isoform X1 [K12329]
NRAS (121345673): GTPase NRas [K07828]
CRK (121345696): adapter molecule crk isoform X1 [K04438]
MYL10 (121345766): myosin regulatory light chain 10 [K12756]
121345784: protein phosphatase Slingshot homolog 2-like isoform X1 [K05766; EC 3.1.3.16, 3.1.3.48]
GIT1 (121345840): ARF GTPase-activating protein GIT1 isoform X1 [K05737]
CHRM3 (121346043): muscarinic acetylcholine receptor M3 [K04131]
EZR (121346253): ezrin isoform X1 [K08007]
121346451: regulator of cell cycle RGCC [K26108]
121346522: serine/threonine-protein kinase PAK 3-like [K05733; EC 2.7.11.1]
FGF16 (121346532): fibroblast growth factor 16 [K04358]
ITGA2 (121346631): integrin alpha-2 [K06481]
ITGA1 (121346640): integrin alpha-1 [K06480]
FGF10 (121346652): fibroblast growth factor 10 [K04358]
FGFR1 (121346743): fibroblast growth factor receptor 1 isoform X1 [K04362; EC 2.7.10.1]
MAP2K2 (121346775): dual specificity mitogen-activated protein kinase kinase 2 isoform X1 [K04369; EC 2.7.12.2]
LIMK1 (121346898): LIM domain kinase 1 isoform X1 [K05743; EC 2.7.11.1]
ENAH (121346908): protein enabled homolog isoform X1 [K05746]
EGFR (121346981): LOW QUALITY PROTEIN: epidermal growth factor receptor [K04361; EC 2.7.10.1]
121347092: lysophosphatidic acid receptor 1 [K04289]
ARPC4 (121347136): actin-related protein 2/3 complex subunit 4 [K05755]
RHOA (121347139): transforming protein RhoA [K04513]
BRK1 (121347231): protein BRICK1 [K05752]
ITGA3 (121347536): integrin alpha-3 [K06482]
MYH10 (121348103): myosin-10 [K10352]
FGF5 (121348168): fibroblast growth factor 5 isoform X1 [K04358]
RAF1 (121348231): RAF proto-oncogene serine/threonine-protein kinase isoform X1 [K04366; EC 2.7.11.1]
121348297: lysophosphatidic acid receptor 2 [K04291]
CFL2 (121348322): cofilin-2 [K05765]
PDGFC (121348428): platelet-derived growth factor C [K05450]

Compounds on the reference map, across all species:
1-Acyl-sn-glycerol 3-phosphate; Acetylcholine; 1-Phosphatidyl-D-myo-inositol 4,5-bisphosphate; Phosphatidylinositol-3,4,5-trisphosphate; 1-Phosphatidyl-1D-myo-inositol 3,4-bisphosphate

This pathway is Regulation of actin cytoskeleton - Onychostruthus taczanowskii (white-rumped snowfinch).
KEGG pathway otc04810
Class: Cellular Processes > Cell motility

Related pathways:
MAPK signaling pathway; Focal adhesion; Adherens junction
